Pathway: Biotin metabolism - Methylosinus sp. C49
KEGG pathway mecq00780
Organism: Methylosinus sp. C49 (Prokaryotes > Bacteria > Alphaproteobacteria > Methylosinus)
The steps and any description are KEGG's general ones. This genome's genes are matched to them by orthology.
Class: Metabolism > Metabolism of cofactors and vitamins

Biotin (vitamin H or vitamin B7) is the essential cofactor of biotin-dependent carboxylases, such as pyruvate carboxylase and acetyl-CoA carboxylase. Mammals cannot synthesize biotin, while in bacteria, fungi, and plants it is synthesized from pimelate thioester through different pathways. In E. coli and many organisms, pimelate thioester is derived from malonyl-ACP. The pathway starts with the methylation to malonyl-ACP methyl ester, followed by the fatty acid chain elongation cycle to form pimeloyl-ACP methyl ester, which is then demethylated to form pimeloyl-ACP. Pimeloyl-ACP is converted to biotin through the final four steps in the biotin bicyclic ring assembly, which are conserved among biotin-producing organisms. In B. subtilis, biotin is derived from pimeloyl-ACP formed by oxidative cleavage of long-chain acyl-ACPs. Some bacteria synthesize biotin from pimeloyl-CoA derived from pimelate. Biotin is covalently attached to biotin-dependent carboxylase by biotin protein ligase, also known as holocarboxylase synthase in mammals, to form an active holocarboxylase. After degradation of the biotinylated carboxylase into biocytin, it is further degraded by biotinidase to release free biotin, which is recycled in holocarboxylase synthesis. Biotin is catabolized by beta-oxidation of the valeric acid side chain or oxidation of sulfur in the heterocyclic ring.

Biotin biosynthesis, pimeloyl-ACP/CoA => biotin (module M00123, complete in this genome):
(1) Pimeloyl-[acyl-carrier protein] => 8-Amino-7-oxononanoate. Pimeloyl-[acyl-carrier protein] + L-Alanine <=> 8-Amino-7-oxononanoate + Acyl-carrier protein + CO2 (R10124, EC 2.3.1.47). Catalysed by 8-amino-7-oxononanoate synthase: MSC49_17580, bioF (MSC49_19220).
(2) New starting compound: Pimeloyl-CoA => 8-Amino-7-oxononanoate. Pimeloyl-CoA + L-Alanine <=> 8-Amino-7-oxononanoate + CoA + CO2 (R03210, EC 2.3.1.47). Catalysed by 8-amino-7-oxononanoate synthase: MSC49_17580, bioF.
(3) 8-Amino-7-oxononanoate => 7,8-Diaminononanoate. S-Adenosyl-L-methionine + 8-Amino-7-oxononanoate <=> S-Adenosyl-4-methylthio-2-oxobutanoate + 7,8-Diaminononanoate (R03231, EC 2.6.1.62). Catalysed by adenosylmethionine---8-amino-7-oxononanoate aminotransferase: bioA (MSC49_19250).
(4) 7,8-Diaminononanoate => Dethiobiotin. ATP + 7,8-Diaminononanoate + CO2 <=> ADP + Orthophosphate + Dethiobiotin (R03182, EC 6.3.3.3). Catalysed by dethiobiotin synthetase: bioD (MSC49_19230).
(5) Dethiobiotin => Biotin. Dethiobiotin + Sulfur donor + 2 S-Adenosyl-L-methionine + 2 e- + 2 H+ <=> Biotin + 2 L-Methionine + 2 5'-Deoxyadenosine (R01078, EC 2.8.1.6). Catalysed by biotin synthase: bioB (MSC49_21720).

Pimeloyl-ACP biosynthesis, BioC-BioH pathway, malonyl-ACP => pimeloyl-ACP (module M00572, partly present):
(1) Malonyl-[acyl-carrier protein] => Malonyl-[acp] methyl ester. Reaction R09543. No gene is listed for this step.
(2) Malonyl-[acp] methyl ester => 3-Ketoglutaryl-[acp] methyl ester. Malonyl-[acp] methyl ester + Malonyl-[acyl-carrier protein] <=> 3-Ketoglutaryl-[acp] methyl ester + CO2 + Acyl-carrier protein (R10115, EC 2.3.1.179, 2.3.1.41). Catalysed by 3-oxoacyl-[acyl-carrier-protein] synthase I: fabB (MSC49_10820); 3-oxoacyl-[acyl-carrier-protein] synthase II: fabF (MSC49_06120).
(3) 3-Ketoglutaryl-[acp] methyl ester => 3-Hydroxyglutaryl-[acp] methyl ester. 3-Ketoglutaryl-[acp] methyl ester + NADPH + H+ <=> 3-Hydroxyglutaryl-[acp] methyl ester + NADP+ (R10116, EC 1.1.1.100). Catalysed by 3-oxoacyl-[acyl-carrier protein] reductase: fabG (MSC49_06100).
(4) 3-Hydroxyglutaryl-[acp] methyl ester => Enoylglutaryl-[acp] methyl ester. 3-Hydroxyglutaryl-[acp] methyl ester <=> Enoylglutaryl-[acp] methyl ester + H2O (R10117, EC 4.2.1.59). Catalysed by 3-hydroxyacyl-[acyl-carrier-protein] dehydratase: fabZ (MSC49_25730).
(5) Enoylglutaryl-[acp] methyl ester => Glutaryl-[acp] methyl ester. Enoylglutaryl-[acp] methyl ester + NADPH + H+ <=> Glutaryl-[acp] methyl ester + NADP+ (R10118, EC 1.3.1.10). Catalysed by enoyl-[acyl-carrier protein] reductase I: fabI_1 (MSC49_06590), fabI_2 (MSC49_10810).
(6) Glutaryl-[acp] methyl ester => 3-Ketopimeloyl-[acp] methyl ester. Glutaryl-[acp] methyl ester + Malonyl-[acyl-carrier protein] <=> 3-Ketopimeloyl-[acp] methyl ester + CO2 + Acyl-carrier protein (R10119, EC 2.3.1.179, 2.3.1.41). Catalysed by 3-oxoacyl-[acyl-carrier-protein] synthase I: fabB; 3-oxoacyl-[acyl-carrier-protein] synthase II: fabF.
(7) 3-Ketopimeloyl-[acp] methyl ester => 3-Hydroxypimeloyl-[acp] methyl ester. 3-Ketopimeloyl-[acp] methyl ester + NADPH + H+ <=> 3-Hydroxypimeloyl-[acp] methyl ester + NADP+ (R10120, EC 1.1.1.100). Catalysed by 3-oxoacyl-[acyl-carrier protein] reductase: fabG.
(8) 3-Hydroxypimeloyl-[acp] methyl ester => Enoylpimeloyl-[acp] methyl ester. 3-Hydroxypimeloyl-[acp] methyl ester <=> Enoylpimeloyl-[acp] methyl ester + H2O (R10121, EC 4.2.1.59). Catalysed by 3-hydroxyacyl-[acyl-carrier-protein] dehydratase: fabZ.
(9) Enoylpimeloyl-[acp] methyl ester => Pimeloyl-[acyl-carrier protein] methyl ester. Enoylpimeloyl-[acp] methyl ester + NADPH + H+ <=> Pimeloyl-[acyl-carrier protein] methyl ester + NADP+ (R10122, EC 1.3.1.10). Catalysed by enoyl-[acyl-carrier protein] reductase I: fabI_1, fabI_2.
(10) Pimeloyl-[acyl-carrier protein] methyl ester => Pimeloyl-[acyl-carrier protein]. Reaction R09725. No gene is listed for this step.

Further reactions:
- 8-Amino-7-(carboxyamino)nonanoate => Dethiobiotin. 8-Amino-7-(carboxyamino)nonanoate + ATP <=> Dethiobiotin + ADP + Orthophosphate (R12934, EC 6.3.3.3). Catalysed by dethiobiotin synthetase: bioD.
- Biotin => Biotinyl-5'-AMP. ATP + Biotin <=> Diphosphate + Biotinyl-5'-AMP (R01074, EC 6.3.4.15). Catalysed by BirA family transcriptional regulator, biotin operon repressor / biotin---[acetyl-CoA-carboxylase] ligase: MSC49_28100.
- Biotinyl-5'-AMP => Holo-[carboxylase]. Biotinyl-5'-AMP + Apo-[carboxylase] <=> AMP + Holo-[carboxylase] (R05145, EC 6.3.4.15). Catalysed by BirA family transcriptional regulator, biotin operon repressor / biotin---[acetyl-CoA-carboxylase] ligase: MSC49_28100.

Modules complete in this genome:
- Biotin biosynthesis, pimeloyl-ACP/CoA => biotin (M00123)
